Vesicle trafficking > retrograde trafficking > Coat protein I (COPI) coatomer machinery > coat protein complex > cargo adaptor F-subcomplex > subunit delta
Physcomitrium patens, MapMan bin assignment (MapMan store resource 542)

Identifier: 22.2.1.1.4.3
Parent bin: Vesicle trafficking > retrograde trafficking > Coat protein I (COPI) coatomer machinery > coat protein complex > cargo adaptor F-subcomplex

Genes assigned to this bin (4):
- pp3c24_4890v3.1
- pp3c8_9870v3.1
- pp3c23_8750v3.1
- pp3c20_16550v3.1
